L-threonine biosynthesis in Halomonas alimentaria

Class: Amino-acid biosynthesis. Proteins placed by automatic annotation (unreviewed entries).

Sub-pathway: L-threonine from L-aspartate
Step 1 of 5: aspartate kinase (EC 2.7.2.4). Genes: GRB96_01385 (A0A7X4W289), GRB96_08930 (A0A7X4W524)
  L-aspartate + ATP = 4-phospho-L-aspartate + ADP [RHEA:23776]
Step 2 of 5: aspartate-semialdehyde dehydrogenase (EC 1.2.1.11). Genes: asd (GRB96_14615, A0A7X4W8S4)
  L-aspartate 4-semialdehyde + phosphate + NADP(+) = 4-phospho-L-aspartate + NADPH + H(+) [RHEA:24284]
Step 3 of 5: homoserine dehydrogenase (EC 1.1.1.3). Genes: GRB96_00835 (A0A7X5AP28)
  L-homoserine + NAD(+) = L-aspartate 4-semialdehyde + NADH + H(+) [RHEA:15757]
Step 4 of 5: homoserine kinase (EC 2.7.1.39). Genes: thrB (GRB96_00520, A0A7X4W3Q9)
  L-homoserine + ATP = O-phospho-L-homoserine + ADP + H(+) [RHEA:13985]
Step 5 of 5: threonine synthase (EC 4.2.3.1). Genes: GRB96_00840 (A0A7X5ANK0)
  O-phospho-L-homoserine + H2O = L-threonine + phosphate [RHEA:10840]
